A KEGG organism pathway
Organism: Rhizobium binae (Prokaryotes > Bacteria > Alphaproteobacteria > Rhizobium)
Genes are placed on KEGG's reference pathway by orthology. The organism may not use every step.

## Reactions
- Digalactosylceramide => Galactosylceramide. Digalactosylceramide + H2O <=> Galactosylceramide + D-Galactose (R04019, EC 3.2.1.22). Catalysed by alpha-galactosidase: J2J99_27495, J2J99_27520.
- Lactosylceramide => Glucosylceramide. Lactosylceramide + H2O <=> Glucosylceramide + D-Galactose (R03355, EC 3.2.1.23). Catalysed by beta-galactosidase: J2J99_17630, J2J99_19645.
- Gangliotriaosylceramide-II3 sulfate => Lactosylceramide sulfate. Gangliotriaosylceramide-II3 sulfate + H2O <=> Lactosylceramide sulfate + N-Acetyl-D-galactosamine (R12963, EC 3.2.1.52). Catalysed by hexosaminidase: J2J99_28645.
- Globoside => alpha-D-Galactosyl-(1->4)-beta-D-galactosyl-(1->4)-beta-D-glucosyl-(1<->1)-ceramide. alpha-D-Galactosyl-(1->4)-beta-D-galactosyl-(1->4)-beta-D-glucosyl-(1<->1)-ceramide + N-Acetyl-D-galactosamine <=> Globoside + H2O (R04184, EC 3.2.1.52). Catalysed by hexosaminidase: J2J99_28645.
- alpha-D-Galactosyl-(1->4)-beta-D-galactosyl-(1->4)-beta-D-glucosyl-(1<->1)-ceramide => Lactosylceramide. alpha-D-Galactosyl-(1->4)-beta-D-galactosyl-(1->4)-beta-D-glucosyl-(1<->1)-ceramide + H2O <=> D-Galactose + Lactosylceramide (R03618, EC 3.2.1.22). Catalysed by alpha-galactosidase: J2J99_27495, J2J99_27520.
- N-Acetyl-D-galactosaminyl-(N-acetylneuraminyl)-D-galactosyl-D-glucosylceramide => GM3. N-Acetyl-D-galactosaminyl-(N-acetylneuraminyl)-D-galactosyl-D-glucosylceramide + H2O <=> GM3 + N-Acetyl-D-galactosamine (R04586, EC 3.2.1.52). Catalysed by hexosaminidase: J2J99_28645.
- GA2 => Lactosylceramide. GA2 + H2O <=> Lactosylceramide + N-Acetyl-D-galactosamine (R03492, EC 3.2.1.52). Catalysed by hexosaminidase: J2J99_28645.

The pathway described above: Sphingolipid metabolism - Rhizobium binae
KEGG pathway rbq00600
Class: Metabolism > Lipid metabolism
